Menaquinone biosynthesis in Tupaia belangeri chinensis

Class: Quinol/quinone metabolism. Proteins placed by automatic annotation (unreviewed entries).

Member: 4-hydroxybenzoate polyprenyltransferase (EC 2.5.1.39). Genes: TREES_T100008720 (L9L0B4), TREES_T100008719 (L9L0S6)
  menadiol + (2E,6E,10E)-geranylgeranyl diphosphate = menaquinol-4 + diphosphate [RHEA:74083]
  all-trans-decaprenyl diphosphate + 4-hydroxybenzoate = 4-hydroxy-3-(all-trans-decaprenyl)benzoate + diphosphate [RHEA:44564]
